Phenylpropanoid biosynthesis in Oryza sativa Japonica Group

Class: Aromatic compound metabolism. Proteins placed by automatic annotation (unreviewed entries).

Member: cinnamyl-alcohol dehydrogenase (EC 1.1.1.195). Genes: Os02g0187800 (A0A0P0VFU1)
  (E)-cinnamyl alcohol + NADP(+) = (E)-cinnamaldehyde + NADPH + H(+) [RHEA:10392]
  (E)-sinapyl alcohol + NADP(+) = (E)-sinapaldehyde + NADPH + H(+) [RHEA:45704]
  (E)-coniferol + NADP(+) = (E)-coniferaldehyde + NADPH + H(+) [RHEA:22444]
  (E)-4-coumaroyl alcohol + NADP(+) = (E)-4-coumaraldehyde + NADPH + H(+) [RHEA:45724]
  (E)-caffeyl alcohol + NADP(+) = (E)-caffeyl aldehyde + NADPH + H(+) [RHEA:45728]
Other members. Genes: B7E9A6, Os08g0545200 (Q6ZBH2)
